A KEGG organism pathway
Organism: Mesoterricola sediminis (Prokaryotes > Bacteria > Acidobacteriota > Mesoterricola)
Genes are placed on KEGG's reference pathway by orthology. The organism may not use every step.

[Reactions]
  L-Methionine => S-Adenosyl-L-methionine. Orthophosphate + Diphosphate + S-Adenosyl-L-methionine <=> ATP + L-Methionine + H2O (R00177, EC 2.5.1.6). Catalysed by S-adenosylmethionine synthetase: metK (METESE_30510).
  cis-beta-D-Glucosyl-2-hydroxycinnamate => cis-2-Hydroxycinnamate. cis-beta-D-Glucosyl-2-hydroxycinnamate + H2O <=> cis-2-Hydroxycinnamate + D-Glucose (R04998, EC 3.2.1.21). Catalysed by beta-glucosidase: nagZ (METESE_11170); beta-glucosidase: METESE_10110.
  3-Dehydroshikimate => 3,5-Dehydroshikimate. 3-Dehydroshikimate + NADP+ <=> 3,5-Dehydroshikimate + NADPH + H+ (R12885, EC 1.1.1.25). Catalysed by 3-dehydroquinate dehydratase / shikimate dehydrogenase: METESE_23470.

This pathway is Biosynthesis of various plant secondary metabolites - Mesoterricola sediminis.
KEGG pathway msea00999
Class: Metabolism > Biosynthesis of other secondary metabolites
